Pathway: Amino sugar and nucleotide sugar metabolism - Edaphobacter paludis
KEGG pathway epl00520
Organism: Edaphobacter paludis (Prokaryotes > Bacteria > Acidobacteriota > Edaphobacter)
Derived from the reference map by orthology, which does not show that the pathway is active here.
Only part of this genome's gene assignments is listed here.
Class: Metabolism > Glycan biosynthesis and metabolism

## UDP-MurNAc biosynthesis, Fru-6P => UDP-MurNAc (module M00995, complete in this genome)
Step 1: D-Fructose 6-phosphate => D-Glucosamine 6-phosphate. Reaction R00768.
Step 2: D-Glucosamine 6-phosphate <=> alpha-D-Glucosamine 1-phosphate. alpha-D-Glucosamine 1-phosphate <=> D-Glucosamine 6-phosphate (R02060, EC 5.4.2.10). Catalysed by phosphoglucosamine mutase: glmM (P4G45_03055).
Step 3: alpha-D-Glucosamine 1-phosphate => N-Acetyl-alpha-D-glucosamine 1-phosphate. Acetyl-CoA + alpha-D-Glucosamine 1-phosphate <=> CoA + N-Acetyl-alpha-D-glucosamine 1-phosphate (R05332, EC 2.3.1.157). Catalysed by bifunctional UDP-N-acetylglucosamine pyrophosphorylase / glucosamine-1-phosphate N-acetyltransferase: glmU (P4G45_07570).
Step 4: N-Acetyl-alpha-D-glucosamine 1-phosphate => UDP-N-acetyl-alpha-D-glucosamine. UTP + N-Acetyl-alpha-D-glucosamine 1-phosphate <=> Diphosphate + UDP-N-acetyl-alpha-D-glucosamine (R00416, EC 2.7.7.23). Catalysed by bifunctional UDP-N-acetylglucosamine pyrophosphorylase / glucosamine-1-phosphate N-acetyltransferase: glmU.
Step 5: UDP-N-acetyl-alpha-D-glucosamine => UDP-N-acetyl-3-(1-carboxyvinyl)-D-glucosamine. Phosphoenolpyruvate + UDP-N-acetyl-alpha-D-glucosamine <=> UDP-N-acetyl-3-(1-carboxyvinyl)-D-glucosamine + Orthophosphate (R00660, EC 2.5.1.7). Catalysed by UDP-N-acetylglucosamine 1-carboxyvinyltransferase: murA (P4G45_05415).
Step 6: UDP-N-acetyl-3-(1-carboxyvinyl)-D-glucosamine => UDP-N-acetylmuramate. Reaction R03191 or R03192.

## UDP-Glc biosynthesis, Glc => UDP-Glc (module M00549, complete in this genome)
Step 1: alpha-D-Glucose => alpha-D-Glucose 6-phosphate. ATP + alpha-D-Glucose <=> ADP + alpha-D-Glucose 6-phosphate (R01786, EC 2.7.1.2). Catalysed by glucokinase: glk (P4G45_01845); glucokinase: P4G45_14905.
Step 2: alpha-D-Glucose 6-phosphate <=> D-Glucose 1-phosphate. D-Glucose 1-phosphate <=> alpha-D-Glucose 6-phosphate (R00959, EC 5.4.2.2). Catalysed by phosphoglucomutase: pgm (P4G45_06820).
Step 3: D-Glucose 1-phosphate <=> UDP-glucose. UTP + D-Glucose 1-phosphate <=> Diphosphate + UDP-glucose (R00289, EC 2.7.7.9). Catalysed by UTP--glucose-1-phosphate uridylyltransferase: galU (P4G45_15540).

## Further reactions
alpha-D-Galactose => alpha-D-Galactose 1-phosphate. ATP + alpha-D-Galactose <=> ADP + alpha-D-Galactose 1-phosphate (R01092, EC 2.7.1.6). Catalysed by galactokinase: galK (P4G45_11500).
UDP-glucose <=> UDP-alpha-D-galactose (R00291, EC 5.1.3.2). Catalysed by UDP-glucose 4-epimerase: galE (P4G45_02130), galE (P4G45_06990).
N-Acetyl-D-glucosamine 6-phosphate => D-Glucosamine 6-phosphate. N-Acetyl-D-glucosamine 6-phosphate + H2O <=> D-Glucosamine 6-phosphate + Acetate (R02059, EC 3.5.1.25). Catalysed by N-acetylglucosamine-6-phosphate deacetylase: nagA (P4G45_08675).
N-Acetylmuramic acid 6-phosphate <=> N-Acetyl-D-glucosamine 6-phosphate. (R)-Lactate + N-Acetyl-D-glucosamine 6-phosphate <=> N-Acetylmuramic acid 6-phosphate + H2O (R08555, EC 4.2.1.126). Catalysed by N-acetylmuramic acid 6-phosphate etherase: murQ (P4G45_09935), murQ (P4G45_15955).
alpha-D-Glucose 6-phosphate <=> beta-D-Fructose 6-phosphate (R02740, EC 5.3.1.9). Catalysed by glucose-6-phosphate isomerase: pgi (P4G45_11830).
alpha-D-Glucose 6-phosphate <=> D-Fructose 6-phosphate (R13199, EC 5.3.1.9). Catalysed by glucose-6-phosphate isomerase: pgi.
D-Glucose 1-phosphate <=> ADP-glucose. ATP + D-Glucose 1-phosphate <=> Diphosphate + ADP-glucose (R00948, EC 2.7.7.27). Catalysed by glucose-1-phosphate adenylyltransferase: glgC (P4G45_13700).
D-Glucose 1-phosphate => dTDP-glucose. dTTP + D-Glucose 1-phosphate <=> Diphosphate + dTDP-glucose (R02328, EC 2.7.7.24). Catalysed by glucose-1-phosphate thymidylyltransferase: rfbA (P4G45_14755).
1,4-beta-D-Xylan => D-Xylose. D-Xylose + 1,4-beta-D-Xylan <=> 1,4-beta-D-Xylan + H2O (R01433, EC 3.2.1.37). Catalysed by xylan 1,4-beta-xylosidase: P4G45_00715.
D-Fructose => D-Fructose 6-phosphate. ATP + D-Fructose <=> ADP + D-Fructose 6-phosphate (R00760, EC 2.7.1.4). Catalysed by fructokinase: mak (P4G45_09610).

## Modules complete in this genome
UDP-Glc biosynthesis, Glc => UDP-Glc (M00549)
UDP-Gal biosynthesis, Gal => UDP-Gal (M00554)
UDP-GlcNAc biosynthesis, prokaryotes, Fru-6P => UDP-GlcNAc (M00909)
UDP-MurNAc biosynthesis, Fru-6P => UDP-MurNAc (M00995)
